Nutrient uptake > nitrogen assimilation > systemic nitrogen signalling > signalling polypeptide (CEP)
Triticum aestivum, MapMan bin assignment (PLAZA 5.0)

Identifier: 25.1.1.1
Parent bin: Nutrient uptake > nitrogen assimilation > systemic nitrogen signalling

Genes assigned to this bin (12):
- TraesCS3A03G0366900
- TraesCS3B03G0442300
- TraesCS3D03G0353800
- TraesCS5A03G0611100
- TraesCS5A03G0611200
- TraesCS5B03G0628400
- TraesCS5B03G0628500
- TraesCS5D03G0574600
- TraesCS5D03G0574700
- TraesCS7A03G0988400
- TraesCS7B03G0826000
- TraesCS7D03G0946200
